Cyanoamino acid metabolism - Mycolicibacterium sarraceniae
KEGG pathway msar00460
Organism: Mycolicibacterium sarraceniae (Prokaryotes > Bacteria > Actinomycetota > Mycolicibacterium)
The steps and any description are KEGG's general ones. This genome's genes are matched to them by orthology.
Class: Metabolism > Metabolism of other amino acids

Reactions
L-Asparagine => L-Aspartate. L-Asparagine + H2O <=> L-Aspartate + Ammonia (R00485, EC 3.5.1.1). Catalysed by L-asparaginase: ansA (MSAR_43730).
Glycine <=> L-Serine. 5,10-Methylenetetrahydrofolate + Glycine + H2O <=> Tetrahydrofolate + L-Serine (R00945, EC 2.1.2.1). Catalysed by glycine hydroxymethyltransferase: glyA (MSAR_26780).
